A KEGG organism pathway
Organism: Candidatus Nitrosopelagicus brevis (Prokaryotes > Archaea > Nitrososphaerota > Nitrosopelagicus)
Genes are placed on KEGG's reference pathway by orthology. The organism may not use every step.

[Reaction sequence 1 (genes listed for only part of it)]
Step 1: L-Arginine => Agmatine. L-Arginine <=> Agmatine + CO2 (R00566, EC 4.1.1.19). Catalysed by arginine decarboxylase: T478_0938.
Step 2: Agmatine => Putrescine. Agmatine + H2O <=> Putrescine + Urea (R01157, EC 3.5.3.11). Catalysed by agmatinase: speB (T478_0798).
Step 3: New starting compound: S-Adenosyl-L-methionine => S-Adenosylmethioninamine. Reaction R00178. No gene is listed for this step.
Step 4: S-Adenosylmethioninamine + Putrescine => Spermidine. Reaction R01920. No gene is listed for this step.

[Further reactions]
- Creatinine <=> Creatine. Creatinine + H2O <=> Creatine (R01884, EC 3.5.2.10). Catalysed by creatinine amidohydrolase: T478_1236.
- N-Methylhydantoin <=> N-Carbamoylsarcosine. ATP + N-Methylhydantoin + 2 H2O <=> ADP + Orthophosphate + N-Carbamoylsarcosine (R03187, EC 3.5.2.14). Catalysed by N-methylhydantoinase A: T478_0571.
- L-erythro-4-Hydroxyglutamate => (4R)-4-Hydroxy-2-oxoglutarate. L-erythro-4-Hydroxyglutamate + 2-Oxoglutarate <=> (4R)-4-Hydroxy-2-oxoglutarate + L-Glutamate (R05052, EC 2.6.1.1). Catalysed by aspartate aminotransferase: T478_0471.

Name of this pathway: Arginine and proline metabolism - Candidatus Nitrosopelagicus brevis
KEGG pathway nbv00330
Class: Metabolism > Amino acid metabolism
